One subsystem of ecModel_batch_improved (Yeast-Species-GEMs, ec_Saccharomyces_eubayanus_GEM), a genome-scale metabolic model of Saccharomyces eubayanus: 270 reactions and 107 genes (part 1 of 2).

1. 2-methylcitrate synthase, EC 2.3.3.1
   H2O + oxaloacetate + propionyl-CoA => 2-methylcitrate + coenzyme A + H+  (mitochondrion)
   Genes: A0A0L8RAV3_SACEU

2. 4-hydroxy-L-threonine synthase, EC 4.2.3.1
   4-(phosphonooxy)-L-threonine + H2O => 4-hydroxy-L-threonine + phosphate  (cytoplasm)
   Genes: A0A0L8RMP3_SACEU or A0A0L8RNI5_SACEU

3. cysteine synthase, EC 2.5.1.47, 2.5.1.49
   hydrogen sulfide + O-acetyl-L-serine => acetate + H+ + L-cysteine  (cytoplasm)
   Genes: A0A0L8REW1_SACEU

4. cystathionine gamma-synthase, EC 2.5.1.48
   L-cysteine + O-acetyl-L-homoserine => acetate + H+ + L-cystathionine  (cytoplasm)
   Genes: A0A0L8RGX3_SACEU or A0A0L8RE04_SACEU or A0A0L8RCV7_SACEU

5. cystathionine b-lyase, EC 4.4.1.8
   H2O + L-cystathionine => ammonium + L-homocysteine + pyruvate  (cytoplasm)
   Genes: A0A0L8RL38_SACEU or A0A0L8RIL7_SACEU

6. 5-methyltetrahydropteroyltriglutamate-homocysteine S-methyltransferase, EC 2.1.1.14
   5-methyltetrahydropteroyltri-L-glutamic acid + L-homocysteine => L-methionine + tetrahydropteroyltri-L-glutamic acid  (cytoplasm)
   Genes: A0A0L8RL15_SACEU

7. methionine adenosyltransferase (No1)
   ATP + H2O + L-methionine + 7.21501e-10 prot_A0A0L8RPE2 => diphosphate + phosphate + S-adenosyl-L-methionine  (cytoplasm)
   Genes: A0A0L8RPE2_SACEU

8. methionine synthase, EC 2.1.1.14
   5-methyltetrahydrofolate + L-homocysteine => H+ + L-methionine + THF  (cytoplasm)
   Genes: A0A0L8RL15_SACEU

9. glycine hydroxymethyltransferase (arm)
   L-serine + THF => pmet_r_0502  (cytoplasm)
   Genes: A0A0L8REY7_SACEU or A0A0L8RM77_SACEU

10. glycine hydroxymethyltransferase (No1)
   pmet_r_0502 + 1.8519e-05 prot_A0A0L8REY7 => 5,10-methylenetetrahydrofolate + H2O + L-glycine  (cytoplasm)
   Genes: A0A0L8REY7_SACEU

11. glycine hydroxymethyltransferase (reversible) (arm)
   5,10-methylenetetrahydrofolate + H2O + L-glycine => pmet_r_0502_REV  (cytoplasm)
   Genes: A0A0L8REY7_SACEU or A0A0L8RM77_SACEU

12. glycine hydroxymethyltransferase (reversible) (No1)
   1.7581e-05 prot_A0A0L8REY7 + pmet_r_0502_REV => L-serine + THF  (cytoplasm)
   Genes: A0A0L8REY7_SACEU

13. L-serine deaminase, EC 4.3.1.17, 4.3.1.19
   L-serine => ammonium + pyruvate  (cytoplasm)
   Genes: Saccharomyces_eubayanus@Seq_811

14. pyruvate carboxylase (No1)
   ATP + bicarbonate + pyruvate + 4.6296e-06 prot_A0A0L8RM48 => ADP + H+ + oxaloacetate + phosphate  (cytoplasm)
   Genes: A0A0L8RM48_SACEU

15. aspartate transaminase (reversible) (arm)
   L-glutamate + oxaloacetate => pmet_r_0216_REV  (cytoplasm)
   Genes: A0A0L8REV9_SACEU or A0A0L8RFL6_SACEU

16. aspartate transaminase (reversible) (No1)
   4.8393e-07 prot_A0A0L8REV9 + pmet_r_0216_REV => 2-oxoglutarate + L-aspartate  (cytoplasm)
   Genes: A0A0L8REV9_SACEU

17. glutamate synthase (NADH2), EC 1.4.1.14
   2-oxoglutarate + H+ + L-glutamine + NADH => 2 L-glutamate + NAD  (cytoplasm)
   Genes: A0A0L8RLA5_SACEU

18. 2-aminoadipate transaminase, EC 2.6.1.39, 2.6.1.57, 2.6.1.7
   2-oxoadipic acid + L-glutamate => 2-oxoglutarate + L-2-aminoadipate  (cytoplasm)
   Genes: A0A0L8RLT0_SACEU or A0A0L8RIQ0_SACEU or A0A0L8RGJ0_SACEU

19. phenylalanine transaminase, EC 2.6.1.39, 2.6.1.57
   2-oxoglutarate + L-phenylalanine => keto-phenylpyruvate + L-glutamate  (cytoplasm)
   Genes: A0A0L8RIQ0_SACEU

20. phenylalanine transaminase (reversible), EC 2.6.1.39, 2.6.1.57
   keto-phenylpyruvate + L-glutamate => 2-oxoglutarate + L-phenylalanine  (cytoplasm)
   Genes: A0A0L8RIQ0_SACEU

21. tryptophan transaminase, EC 2.6.1.39, 2.6.1.57
   2-oxoglutarate + L-tryptophan => indole-3-pyruvate + L-glutamate  (cytoplasm)
   Genes: A0A0L8RIQ0_SACEU

22. glutamate 5-kinase, EC 2.7.2.11
   ATP + L-glutamate => ADP + L-gamma-glutamyl phosphate  (cytoplasm)
   Genes: A0A0L8RHX0_SACEU or A0A0L8RNW2_SACEU

23. glutamate-5-semialdehyde dehydrogenase, EC 1.2.1.41
   H+ + L-gamma-glutamyl phosphate + NADPH => L-glutamic 5-semialdehyde + NADP(+) + phosphate  (cytoplasm)
   Genes: A0A0L8RBH3_SACEU

24. isocitrate dehydrogenase (NADP) (arm)
   isocitrate + NADP(+) => pmet_r_0659  (cytoplasm)
   Genes: A0A0L8RER2_SACEU or A0A0L8RD82_SACEU or A0A0L8RMC1_SACEU

25. isocitrate dehydrogenase (NADP) (No1)
   pmet_r_0659 + 4.7646e-06 prot_A0A0L8RER2 => 2-oxoglutarate + carbon dioxide + NADPH  (cytoplasm)
   Genes: A0A0L8RER2_SACEU

26. 2-aminoadipate transaminase (reversible), EC 2.6.1.39, 2.6.1.57, 2.6.1.7
   2-oxoglutarate + L-2-aminoadipate => 2-oxoadipic acid + L-glutamate  (cytoplasm)
   Genes: A0A0L8RLT0_SACEU or A0A0L8RIQ0_SACEU or A0A0L8RGJ0_SACEU

27. histidinol-phosphate transaminase, EC 2.6.1.9
   3-(imidazol-4-yl)-2-oxopropyl dihydrogen phosphate + L-glutamate => 2-oxoglutarate + L-histidinol phosphate  (cytoplasm)
   Genes: A0A0L8RH64_SACEU

28. tyrosine transaminase (reversible), EC 2.6.1.39, 2.6.1.57
   2-oxoglutarate + L-tyrosine => 3-(4-hydroxyphenyl)pyruvate + L-glutamate  (cytoplasm)
   Genes: A0A0L8RIQ0_SACEU

29. tyrosine transaminase, EC 2.6.1.39, 2.6.1.57
   3-(4-hydroxyphenyl)pyruvate + L-glutamate => 2-oxoglutarate + L-tyrosine  (cytoplasm)
   Genes: A0A0L8RIQ0_SACEU

30. aspartate transaminase (arm)
   2-oxoglutarate + L-aspartate => pmet_r_0216  (cytoplasm)
   Genes: A0A0L8REV9_SACEU or A0A0L8RFL6_SACEU

31. aspartate transaminase (No1)
   pmet_r_0216 + 8.6266e-07 prot_A0A0L8REV9 => L-glutamate + oxaloacetate  (cytoplasm)
   Genes: A0A0L8REV9_SACEU

32. saccharopine dehydrogenase (NADP, L-glutamate forming), EC 1.5.1.10
   H+ + L-allysine + L-glutamate + NADPH => H2O + L-saccharopine + NADP(+)  (cytoplasm)
   Genes: A0A0L8RDD0_SACEU

33. saccharopine dehydrogenase (NAD, L-lysine forming) (No1)
   H2O + L-saccharopine + NAD + 1.4775e-05 prot_A0A0L8RIA8 => 2-oxoglutarate + H+ + L-lysine + NADH  (cytoplasm)
   Genes: A0A0L8RIA8_SACEU

34. isoleucine transaminase (arm)
   2-oxoglutarate + L-isoleucine => pmet_r_0663  (cytoplasm)
   Genes: A0A0L8RIJ8_SACEU or A0A0L8RHA7_SACEU

35. isoleucine transaminase (No1)
   2.584e-07 prot_A0A0L8RIJ8 + pmet_r_0663 => (S)-3-methyl-2-oxopentanoate + L-glutamate  (cytoplasm)
   Genes: A0A0L8RIJ8_SACEU

36. isoleucine transaminase (reversible) (arm)
   (S)-3-methyl-2-oxopentanoate + L-glutamate => pmet_r_0663_REV  (cytoplasm)
   Genes: A0A0L8RIJ8_SACEU or A0A0L8RHA7_SACEU

37. isoleucine transaminase (reversible) (No1)
   2.584e-07 prot_A0A0L8RIJ8 + pmet_r_0663_REV => 2-oxoglutarate + L-isoleucine  (cytoplasm)
   Genes: A0A0L8RIJ8_SACEU

38. L-erythro-4-hydroxyglutamate:2-oxoglutarate aminotransferase (No1)
   2-oxoglutarate + erythro-4-hydroxy-L-glutamic acid + 8.6266e-07 prot_A0A0L8REV9 => 4-hydroxy-2-oxoglutarate + L-glutamate  (cytoplasm)
   Genes: A0A0L8REV9_SACEU

39. glutamine synthetase (No1)
   ammonium + ATP + L-glutamate + 3.9124e-05 prot_A0A0L8RA64 => ADP + H+ + L-glutamine + phosphate  (cytoplasm)
   Genes: A0A0L8RA64_SACEU

40. anthranilate synthase, EC 4.1.3.27
   chorismate + L-glutamine => anthranilate + H+ + L-glutamate + pyruvate  (cytoplasm)
   Genes: A0A0L8RLL5_SACEU and A0A0L8RFD8_SACEU

41. anthranilate phosphoribosyltransferase, EC 2.4.2.18
   anthranilate + PRPP => diphosphate + N-(5-phospho-beta-D-ribosyl)anthranilate  (cytoplasm)
   Genes: A0A0L8RPW2_SACEU

42. phosphoribosylanthranilate isomerase, EC 5.3.1.24
   N-(5-phospho-beta-D-ribosyl)anthranilate => 1-(2-carboxyphenylamino)-1-deoxy-D-ribulose 5-phosphate  (cytoplasm)
   Genes: A0A0L8RLK3_SACEU

43. indole-3-glycerol-phosphate synthase, EC 4.1.1.48, 4.1.3.27
   1-(2-carboxyphenylamino)-1-deoxy-D-ribulose 5-phosphate + H+ => 1-C-(indol-3-yl)glycerol 3-phosphate + carbon dioxide + H2O  (cytoplasm)
   Genes: A0A0L8RFD8_SACEU

44. tryptophan synthase (indoleglycerol phosphate) (No1)
   1-C-(indol-3-yl)glycerol 3-phosphate + L-serine + 0.012456 prot_A0A0L8RJY3 => glyceraldehyde 3-phosphate + H2O + L-tryptophan  (cytoplasm)
   Genes: A0A0L8RJY3_SACEU

45. glyceraldehyde-3-phosphate dehydrogenase (No1)
   glyceraldehyde 3-phosphate + NAD + phosphate + 9.5785e-06 prot_A0A0L8RJP2 => 1,3-bisphospho-D-glycerate + H+ + NADH  (cytoplasm)
   Genes: A0A0L8RJP2_SACEU

46. diphosphoglyceromutase (No1)
   1,3-bisphospho-D-glycerate + 5.2411e-07 prot_A0A0L8RFH9 => 2,3-bisphospho-D-glyceric acid + H+  (cytoplasm)
   Genes: A0A0L8RFH9_SACEU

47. diphosphoglyceromutase (reversible) (No1)
   2,3-bisphospho-D-glyceric acid + H+ + 5.2411e-07 prot_A0A0L8RFH9 => 1,3-bisphospho-D-glycerate  (cytoplasm)
   Genes: A0A0L8RFH9_SACEU

48. phosphoglycerate kinase (No1)
   1,3-bisphospho-D-glycerate + ADP + 2.8842e-07 prot_A0A0L8RNG0 => 3-phosphonato-D-glycerate(3-) + ATP  (cytoplasm)
   Genes: A0A0L8RNG0_SACEU

49. phosphoglycerate dehydrogenase (No1)
   3-phosphonato-D-glycerate(3-) + NAD + 2.3304e-08 prot_A0A0L8RLJ9 => 3-phospho-hydroxypyruvate + H+ + NADH  (cytoplasm)
   Genes: A0A0L8RLJ9_SACEU

50. phosphoserine transaminase (No1)
   3-phospho-hydroxypyruvate + L-glutamate + 1.225e-05 prot_A0A0L8RB80 => 2-oxoglutarate + 3-phospho-serine  (cytoplasm)
   Genes: A0A0L8RB80_SACEU

51. leucine transaminase (arm)
   2-oxoglutarate + L-leucine => pmet_r_0699  (cytoplasm)
   Genes: A0A0L8RIJ8_SACEU or A0A0L8RHA7_SACEU

52. leucine transaminase (No1)
   3.0933e-07 prot_A0A0L8RIJ8 + pmet_r_0699 => 4-methyl-2-oxopentanoate + L-glutamate  (cytoplasm)
   Genes: A0A0L8RIJ8_SACEU

53. leucine transaminase (reversible) (arm)
   4-methyl-2-oxopentanoate + L-glutamate => pmet_r_0699_REV  (cytoplasm)
   Genes: A0A0L8RIJ8_SACEU or A0A0L8RHA7_SACEU

54. leucine transaminase (reversible) (No1)
   2.584e-07 prot_A0A0L8RIJ8 + pmet_r_0699_REV => 2-oxoglutarate + L-leucine  (cytoplasm)
   Genes: A0A0L8RIJ8_SACEU

55. valine transaminase (arm)
   2-oxoglutarate + L-valine => pmet_r_1087  (cytoplasm)
   Genes: A0A0L8RIJ8_SACEU or A0A0L8RHA7_SACEU

56. valine transaminase (No1)
   2.2474e-07 prot_A0A0L8RIJ8 + pmet_r_1087 => 3-methyl-2-oxobutanoate + L-glutamate  (cytoplasm)
   Genes: A0A0L8RIJ8_SACEU

57. 2-isopropylmalate synthase, EC 2.3.3.13
   3-methyl-2-oxobutanoate + acetyl-CoA + H2O => 2-isopropylmalate + coenzyme A + H+  (cytoplasm)
   Genes: A0A0L8RC84_SACEU or A0A0L8RC84_SACEU

58. 2-isopropylmalate hydratase (reversible) (No1)
   2-isopropylmalate + 2.9965e-05 prot_A0A0L8RJG9 => 2-isopropylmaleic acid + H2O  (cytoplasm)
   Genes: A0A0L8RJG9_SACEU

59. 2-isopropylmalate hydratase (No1)
   2-isopropylmaleic acid + H2O + 2.9965e-05 prot_A0A0L8RJG9 => 2-isopropylmalate  (cytoplasm)
   Genes: A0A0L8RJG9_SACEU

60. 3-isopropylmalate dehydratase (reversible) (No1)
   2-isopropylmaleic acid + H2O + 2.9965e-05 prot_A0A0L8RJG9 => (2R,3S)-3-isopropylmalate  (cytoplasm)
   Genes: A0A0L8RJG9_SACEU

61. 3-isopropylmalate dehydratase (No1)
   (2R,3S)-3-isopropylmalate + 2.9965e-05 prot_A0A0L8RJG9 => 2-isopropylmaleic acid + H2O  (cytoplasm)
   Genes: A0A0L8RJG9_SACEU

62. 3-isopropylmalate dehydrogenase (No1)
   (2R,3S)-3-isopropylmalate + NAD + 3.0694e-05 prot_A0A0L8RMZ4 => (2S)-2-isopropyl-3-oxosuccinate + H+ + NADH  (cytoplasm)
   Genes: A0A0L8RMZ4_SACEU

63. 2-oxo-4-methyl-3-carboxypentanoate decarboxylation (arm)
   (2S)-2-isopropyl-3-oxosuccinate + H+ => pmet_r_0029  (cytoplasm)
   Genes: A0A0L8RIJ8_SACEU or A0A0L8RHA7_SACEU

64. 2-oxo-4-methyl-3-carboxypentanoate decarboxylation (No1)
   2.2474e-07 prot_A0A0L8RIJ8 + pmet_r_0029 => 4-methyl-2-oxopentanoate + carbon dioxide  (cytoplasm)
   Genes: A0A0L8RIJ8_SACEU

65. 2-oxo-4-methyl-3-carboxypentanoate decarboxylation (No2)
   2.2474e-07 prot_A0A0L8RHA7 + pmet_r_0029 => 4-methyl-2-oxopentanoate + carbon dioxide  (cytoplasm)
   Genes: A0A0L8RHA7_SACEU

66. valine transaminase (reversible) (arm)
   3-methyl-2-oxobutanoate + L-glutamate => pmet_r_1087_REV  (cytoplasm)
   Genes: A0A0L8RIJ8_SACEU or A0A0L8RHA7_SACEU

67. valine transaminase (reversible) (No1)
   2.584e-07 prot_A0A0L8RIJ8 + pmet_r_1087_REV => 2-oxoglutarate + L-valine  (cytoplasm)
   Genes: A0A0L8RIJ8_SACEU

68. valine transaminase (reversible) (No2)
   2.584e-07 prot_A0A0L8RHA7 + pmet_r_1087_REV => 2-oxoglutarate + L-valine  (cytoplasm)
   Genes: A0A0L8RHA7_SACEU

69. valine transaminase (No2)
   2.2474e-07 prot_A0A0L8RHA7 + pmet_r_1087 => 3-methyl-2-oxobutanoate + L-glutamate  (cytoplasm)
   Genes: A0A0L8RHA7_SACEU

70. leucine transaminase (reversible) (No2)
   2.584e-07 prot_A0A0L8RHA7 + pmet_r_0699_REV => 2-oxoglutarate + L-leucine  (cytoplasm)
   Genes: A0A0L8RHA7_SACEU

71. leucine transaminase (No2)
   3.0933e-07 prot_A0A0L8RHA7 + pmet_r_0699 => 4-methyl-2-oxopentanoate + L-glutamate  (cytoplasm)
   Genes: A0A0L8RHA7_SACEU

72. phosphoserine phosphatase (L-serine), EC 3.1.3.3
   3-phospho-serine + H2O => L-serine + phosphate  (cytoplasm)
   Genes: A0A0L8RJM1_SACEU

73. cystathionine beta-synthase (No1)
   L-homocysteine + L-serine + 1.292e-05 prot_A0A0L8RJL9 => H2O + L-cystathionine  (cytoplasm)
   Genes: A0A0L8RJL9_SACEU

74. cystathionine g-lyase, EC 4.4.1.1
   H2O + L-cystathionine => 2-oxobutanoate + ammonium + L-cysteine  (cytoplasm)
   Genes: A0A0L8RPK9_SACEU

75. O-succinylhomoserine lyase (L-cysteine), EC 4.4.1.1
   L-cysteine + O-succinyl-L-homoserine => H+ + L-cystathionine + succinate  (cytoplasm)
   Genes: A0A0L8RPK9_SACEU or A0A0L8RGX3_SACEU or A0A0L8RE04_SACEU or A0A0L8RCV7_SACEU

76. O-succinylhomoserine lyase (L-cysteine) (reversible), EC 4.4.1.1
   H+ + L-cystathionine + succinate => L-cysteine + O-succinyl-L-homoserine  (cytoplasm)
   Genes: A0A0L8RPK9_SACEU or A0A0L8RGX3_SACEU or A0A0L8RE04_SACEU or A0A0L8RCV7_SACEU

77. phosphoglycerate mutase (arm)
   3-phosphonato-D-glycerate(3-) => pmet_r_0893  (cytoplasm)
   Genes: A0A0L8RBJ9_SACEU or A0A0L8RFH9_SACEU

78. phosphoglycerate mutase (No1)
   pmet_r_0893 + 5.2411e-07 prot_A0A0L8RBJ9 => 2-phospho-D-glyceric acid  (cytoplasm)
   Genes: A0A0L8RBJ9_SACEU

79. enolase, EC 4.2.1.11
   2-phospho-D-glyceric acid => H2O + phosphoenolpyruvate  (cytoplasm)
   Genes: A0A0L8RKR9_SACEU or A0A0L8RKR9_SACEU

80. 3-phosphoshikimate 1-carboxyvinyltransferase, EC 1.1.1.25, 2.5.1.19, 2.7.1.71, 4.2.1.10, 4.2.3.4
   3-phosphoshikimic acid + phosphoenolpyruvate => 5-O-(1-carboxyvinyl)-3-phosphoshikimic acid + phosphate  (cytoplasm)
   Genes: A0A0L8RNF2_SACEU

81. chorismate synthase (No1)
   5-O-(1-carboxyvinyl)-3-phosphoshikimic acid + 0.00031928 prot_A0A0L8RIW7 => chorismate + phosphate  (cytoplasm)
   Genes: A0A0L8RIW7_SACEU

82. chorismate mutase (No1)
   chorismate + 7.6947e-07 prot_A0A0L8RA75 => prephenate  (cytoplasm)
   Genes: A0A0L8RA75_SACEU

83. prephenate dehydratase, EC 4.2.1.51
   H+ + prephenate => carbon dioxide + H2O + keto-phenylpyruvate  (cytoplasm)
   Genes: A0A0L8RBN1_SACEU

84. enolase (reversible), EC 4.2.1.11
   H2O + phosphoenolpyruvate => 2-phospho-D-glyceric acid  (cytoplasm)
   Genes: A0A0L8RKR9_SACEU or A0A0L8RKR9_SACEU

85. phosphoglycerate mutase (reversible) (arm)
   2-phospho-D-glyceric acid => pmet_r_0893_REV  (cytoplasm)
   Genes: A0A0L8RBJ9_SACEU or A0A0L8RFH9_SACEU

86. phosphoglycerate mutase (reversible) (No1)
   5.2411e-07 prot_A0A0L8RBJ9 + pmet_r_0893_REV => 3-phosphonato-D-glycerate(3-)  (cytoplasm)
   Genes: A0A0L8RBJ9_SACEU

87. phosphoglycerate kinase (reversible) (No1)
   3-phosphonato-D-glycerate(3-) + ATP + 7.8468e-07 prot_A0A0L8RNG0 => 1,3-bisphospho-D-glycerate + ADP  (cytoplasm)
   Genes: A0A0L8RNG0_SACEU

88. glyceraldehyde-3-phosphate dehydrogenase (reversible) (No1)
   1,3-bisphospho-D-glycerate + H+ + NADH + 3.7742e-06 prot_A0A0L8RJP2 => glyceraldehyde 3-phosphate + NAD + phosphate  (cytoplasm)
   Genes: A0A0L8RJP2_SACEU

89. transaldolase (No1)
   glyceraldehyde 3-phosphate + sedoheptulose 7-phosphate + 1.213e-05 prot_A0A0L8RFM6 => D-erythrose 4-phosphate + D-fructose 6-phosphate  (cytoplasm)
   Genes: A0A0L8RFM6_SACEU

90. 3-deoxy-D-arabino-heptulosonate 7-phosphate synthetase (No1)
   D-erythrose 4-phosphate + H2O + phosphoenolpyruvate + 2.3742e-05 prot_A0A0L8RNZ6 => 7-phospho-2-dehydro-3-deoxy-D-arabino-heptonic acid + phosphate  (cytoplasm)
   Genes: A0A0L8RNZ6_SACEU

91. 3-dehydroquinate synthase, EC 1.1.1.25, 2.5.1.19, 2.7.1.71, 4.2.1.10, 4.2.3.4
   7-phospho-2-dehydro-3-deoxy-D-arabino-heptonic acid => 3-dehydroquinate + phosphate  (cytoplasm)
   Genes: A0A0L8RNF2_SACEU

92. 3-dehydroquinate dehydratase, EC 1.1.1.25, 2.5.1.19, 2.7.1.71, 4.2.1.10, 4.2.3.4
   3-dehydroquinate => 3-dehydroshikimate + H2O  (cytoplasm)
   Genes: A0A0L8RNF2_SACEU

93. shikimate dehydrogenase, EC 1.1.1.25, 2.5.1.19, 2.7.1.71, 4.2.1.10, 4.2.3.4
   3-dehydroshikimate + H+ + NADPH => NADP(+) + shikimate  (cytoplasm)
   Genes: A0A0L8RNF2_SACEU

94. shikimate kinase, EC 1.1.1.25, 2.5.1.19, 2.7.1.71, 4.2.1.10, 4.2.3.4
   ATP + shikimate => 3-phosphoshikimic acid + ADP + H+  (cytoplasm)
   Genes: A0A0L8RNF2_SACEU

95. transketolase 2 (arm)
   D-erythrose 4-phosphate + D-xylulose 5-phosphate => pmet_r_1050  (cytoplasm)
   Genes: A0A0L8RB04_SACEU or A0A0L8RMP7_SACEU

96. transketolase 2 (No1)
   2.851e-06 prot_A0A0L8RB04 + pmet_r_1050 => D-fructose 6-phosphate + glyceraldehyde 3-phosphate  (cytoplasm)
   Genes: A0A0L8RB04_SACEU

97. phosphofructokinase (arm)
   ATP + D-fructose 6-phosphate => pmet_r_0886  (cytoplasm)
   Genes: A0A0L8RDL9_SACEU or A0A0L8RK73_SACEU

98. phosphofructokinase (No1)
   pmet_r_0886 + 7.7809e-07 prot_A0A0L8RDL9 => ADP + D-fructose 1,6-bisphosphate + H+  (cytoplasm)
   Genes: A0A0L8RDL9_SACEU

99. fructose-bisphosphate aldolase (No1)
   D-fructose 1,6-bisphosphate + 4.3066e-06 prot_A0A0L8RGD7 => dihydroxyacetone phosphate + glyceraldehyde 3-phosphate  (cytoplasm)
   Genes: A0A0L8RGD7_SACEU

100. triose-phosphate isomerase (No1)
   dihydroxyacetone phosphate + 5.5556e-07 prot_A0A0L8RMW5 => glyceraldehyde 3-phosphate  (cytoplasm)
   Genes: A0A0L8RMW5_SACEU

101. fructose-bisphosphate aldolase (reversible) (No1)
   dihydroxyacetone phosphate + glyceraldehyde 3-phosphate + 0.13889 prot_A0A0L8RGD7 => D-fructose 1,6-bisphosphate  (cytoplasm)
   Genes: A0A0L8RGD7_SACEU

102. transketolase 1 (reversible) (arm)
   glyceraldehyde 3-phosphate + sedoheptulose 7-phosphate => pmet_r_1049_REV  (cytoplasm)
   Genes: A0A0L8RB04_SACEU or A0A0L8RMP7_SACEU

103. transketolase 1 (reversible) (No1)
   2.851e-06 prot_A0A0L8RB04 + pmet_r_1049_REV => D-xylulose 5-phosphate + ribose-5-phosphate  (cytoplasm)
   Genes: A0A0L8RB04_SACEU

104. transketolase 1 (arm)
   D-xylulose 5-phosphate + ribose-5-phosphate => pmet_r_1049  (cytoplasm)
   Genes: A0A0L8RB04_SACEU or A0A0L8RMP7_SACEU

105. transketolase 1 (No1)
   pmet_r_1049 + 2.851e-06 prot_A0A0L8RB04 => glyceraldehyde 3-phosphate + sedoheptulose 7-phosphate  (cytoplasm)
   Genes: A0A0L8RB04_SACEU

106. transketolase 2 (reversible) (arm)
   D-fructose 6-phosphate + glyceraldehyde 3-phosphate => pmet_r_1050_REV  (cytoplasm)
   Genes: A0A0L8RB04_SACEU or A0A0L8RMP7_SACEU

107. transketolase 2 (reversible) (No1)
   2.851e-06 prot_A0A0L8RB04 + pmet_r_1050_REV => D-erythrose 4-phosphate + D-xylulose 5-phosphate  (cytoplasm)
   Genes: A0A0L8RB04_SACEU

108. sedoheptulose 1,7-bisphosphate D-glyceraldehyde-3-phosphate-lyase (reversible) (No1)
   D-erythrose 4-phosphate + dihydroxyacetone phosphate + 0.13889 prot_A0A0L8RGD7 => sedoheptulose 1,7-bisphosphate  (cytoplasm)
   Genes: A0A0L8RGD7_SACEU

109. sedoheptulose bisphosphatase, EC 3.1.3.37
   sedoheptulose 1,7-bisphosphate => phosphate + sedoheptulose 7-phosphate  (cytoplasm)
   Genes: A0A0L8RG52_SACEU

110. phosphofructokinase (s7p) (arm)
   ATP + sedoheptulose 7-phosphate => pmet_r_0887  (cytoplasm)
   Genes: A0A0L8RDL9_SACEU or A0A0L8RK73_SACEU

111. phosphofructokinase (s7p) (No1)
   7.7809e-07 prot_A0A0L8RDL9 + pmet_r_0887 => ADP + H+ + sedoheptulose 1,7-bisphosphate  (cytoplasm)
   Genes: A0A0L8RDL9_SACEU

112. sedoheptulose 1,7-bisphosphate D-glyceraldehyde-3-phosphate-lyase (No1)
   sedoheptulose 1,7-bisphosphate + 0.092593 prot_A0A0L8RGD7 => D-erythrose 4-phosphate + dihydroxyacetone phosphate  (cytoplasm)
   Genes: A0A0L8RGD7_SACEU

113. transaldolase (reversible) (No1)
   D-erythrose 4-phosphate + D-fructose 6-phosphate + 1.213e-05 prot_A0A0L8RFM6 => glyceraldehyde 3-phosphate + sedoheptulose 7-phosphate  (cytoplasm)
   Genes: A0A0L8RFM6_SACEU

114. triose-phosphate isomerase (reversible) (No1)
   glyceraldehyde 3-phosphate + 1.6633e-08 prot_A0A0L8RMW5 => dihydroxyacetone phosphate  (cytoplasm)
   Genes: A0A0L8RMW5_SACEU

115. D-fructose 1-phosphate D-glyceraldehyde-3-phosphate-lyase (reversible) (No1)
   D-glyceraldehyde + dihydroxyacetone phosphate + 0.13889 prot_A0A0L8RGD7 => D-fructose 1-phosphate  (cytoplasm)
   Genes: A0A0L8RGD7_SACEU

116. D-fructose 1-phosphate D-glyceraldehyde-3-phosphate-lyase (No1)
   D-fructose 1-phosphate + 4.5687e-05 prot_A0A0L8RGD7 => D-glyceraldehyde + dihydroxyacetone phosphate  (cytoplasm)
   Genes: A0A0L8RGD7_SACEU

117. phosphofructokinase (s7p) (No2)
   7.7809e-07 prot_A0A0L8RK73 + pmet_r_0887 => ADP + H+ + sedoheptulose 1,7-bisphosphate  (cytoplasm)
   Genes: A0A0L8RK73_SACEU

118. ribulose 5-phosphate 3-epimerase (reversible) (No1)
   D-xylulose 5-phosphate + 2.1368e-07 prot_A0A0L8RGC0 => D-ribulose 5-phosphate  (cytoplasm)
   Genes: A0A0L8RGC0_SACEU

119. ribose-5-phosphate isomerase, EC 5.3.1.6
   D-ribulose 5-phosphate => ribose-5-phosphate  (cytoplasm)
   Genes: A0A0L8RAW9_SACEU

120. phosphoribosylpyrophosphate synthetase, EC 2.7.6.1
   ATP + ribose-5-phosphate => AMP + H+ + PRPP  (cytoplasm)
   Genes: (A0A0L8RMU7_SACEU and A0A0L8RHU8_SACEU) or (A0A0L8RMU7_SACEU and A0A0L8RHU8_SACEU) or (A0A0L8RFG0_SACEU and A0A0L8RMU7_SACEU) or (A0A0L8RFG0_SACEU and A0A0L8RMU7_SACEU) or (A0A0L8RFG0_SACEU and A0A0L8RAQ2_SACEU)

121. ATP phosphoribosyltransferase, EC 2.4.2.17
   ATP + PRPP => 5-phosphoribosyl-ATP + diphosphate  (cytoplasm)
   Genes: A0A0L8RKM6_SACEU

122. phosphoribosyl-ATP pyrophosphatase, EC 1.1.1.23, 3.5.4.19, 3.6.1.31
   5-phosphoribosyl-ATP + H2O => 1-(5-phosphoribosyl)-5'-AMP + diphosphate + H+  (cytoplasm)
   Genes: A0A0L8RMY7_SACEU

123. phosphoribosyl-AMP cyclohydrolase, EC 1.1.1.23, 3.5.4.19, 3.6.1.31
   1-(5-phosphoribosyl)-5'-AMP + H2O => 1-(5-phospho-D-ribosyl)-5-[(5-phospho-D-ribosylamino)methylideneamino]imidazole-4-carboxamide  (cytoplasm)
   Genes: A0A0L8RMY7_SACEU

124. 1-(5-phosphoribosyl)-5-[(5-phosphoribosylamino)methylideneamino)imidazole-4-carboxamide isomerase (No1)
   1-(5-phospho-D-ribosyl)-5-[(5-phospho-D-ribosylamino)methylideneamino]imidazole-4-carboxamide + 8.6806e-06 prot_A0A0L8RHA8 => 5-[(5-phospho-1-deoxy-D-ribulos-1-ylamino)methylideneamino]-1-(5-phospho-D-ribosyl)imidazole-4-carboxamide  (cytoplasm)
   Genes: A0A0L8RHA8_SACEU

125. Imidazole-glycerol-3-phosphate synthase (No1)
   5-[(5-phospho-1-deoxy-D-ribulos-1-ylamino)methylideneamino]-1-(5-phospho-D-ribosyl)imidazole-4-carboxamide + L-glutamine + 2.3742e-05 prot_A0A0L8RM65 => AICAR + D-erythro-1-(imidazol-4-yl)glycerol 3-phosphate + H+ + L-glutamate  (cytoplasm)
   Genes: A0A0L8RM65_SACEU

126. imidazoleglycerol-phosphate dehydratase (No1)
   D-erythro-1-(imidazol-4-yl)glycerol 3-phosphate + 0.00010753 prot_A0A0L8RBD4 => 3-(imidazol-4-yl)-2-oxopropyl dihydrogen phosphate + H2O  (cytoplasm)
   Genes: A0A0L8RBD4_SACEU

127. ribose-5-phosphate isomerase (reversible), EC 5.3.1.6
   ribose-5-phosphate => D-ribulose 5-phosphate  (cytoplasm)
   Genes: A0A0L8RAW9_SACEU

128. ribulose 5-phosphate 3-epimerase (No1)
   D-ribulose 5-phosphate + 2.1368e-07 prot_A0A0L8RGC0 => D-xylulose 5-phosphate  (cytoplasm)
   Genes: A0A0L8RGC0_SACEU

129. transketolase 2 (reversible) (No2)
   2.851e-06 prot_A0A0L8RMP7 + pmet_r_1050_REV => D-erythrose 4-phosphate + D-xylulose 5-phosphate  (cytoplasm)
   Genes: A0A0L8RMP7_SACEU

130. transketolase 1 (No2)
   pmet_r_1049 + 2.851e-06 prot_A0A0L8RMP7 => glyceraldehyde 3-phosphate + sedoheptulose 7-phosphate  (cytoplasm)
   Genes: A0A0L8RMP7_SACEU

131. transketolase 1 (reversible) (No2)
   2.851e-06 prot_A0A0L8RMP7 + pmet_r_1049_REV => D-xylulose 5-phosphate + ribose-5-phosphate  (cytoplasm)
   Genes: A0A0L8RMP7_SACEU

132. phosphofructokinase (No2)
   pmet_r_0886 + 7.7809e-07 prot_A0A0L8RK73 => ADP + D-fructose 1,6-bisphosphate + H+  (cytoplasm)
   Genes: A0A0L8RK73_SACEU

133. transketolase 2 (No2)
   2.851e-06 prot_A0A0L8RMP7 + pmet_r_1050 => D-fructose 6-phosphate + glyceraldehyde 3-phosphate  (cytoplasm)
   Genes: A0A0L8RMP7_SACEU

134. phosphoglycerate mutase (reversible) (No2)
   5.2411e-07 prot_A0A0L8RFH9 + pmet_r_0893_REV => 3-phosphonato-D-glycerate(3-)  (cytoplasm)
   Genes: A0A0L8RFH9_SACEU

135. pyruvate kinase (arm)
   ADP + H+ + phosphoenolpyruvate => pmet_r_0962  (cytoplasm)
   Genes: A0A0L8RPI4_SACEU or A0A0L8RBL2_SACEU

136. pyruvate kinase (No1)
   pmet_r_0962 + 1.1973e-06 prot_A0A0L8RPI4 => ATP + pyruvate  (cytoplasm)
   Genes: A0A0L8RPI4_SACEU

137. pyruvate kinase (No2)
   pmet_r_0962 + 1.1973e-06 prot_A0A0L8RBL2 => ATP + pyruvate  (cytoplasm)
   Genes: A0A0L8RBL2_SACEU

138. phosphoglycerate mutase (No2)
   5.2411e-07 prot_A0A0L8RFH9 + pmet_r_0893 => 2-phospho-D-glyceric acid  (cytoplasm)
   Genes: A0A0L8RFH9_SACEU

139. isoleucine transaminase (reversible) (No2)
   2.584e-07 prot_A0A0L8RHA7 + pmet_r_0663_REV => 2-oxoglutarate + L-isoleucine  (cytoplasm)
   Genes: A0A0L8RHA7_SACEU

140. isoleucine transaminase (No2)
   2.584e-07 prot_A0A0L8RHA7 + pmet_r_0663 => (S)-3-methyl-2-oxopentanoate + L-glutamate  (cytoplasm)
   Genes: A0A0L8RHA7_SACEU

Subsystem: Biosynthesis of amino acids